Organism: Chlamydomonas reinhardtii
Source: MapMan bin assignment (MapMan 3, JGI v5.5)

Subgroup 1 (1):
- CHLRE_09g405200v5 (uncharacterized protein)

MapMan bin: protein > synthesis > ribosomal protein > eukaryotic > 60S subunit > L13;protein > synthesis > ribosomal protein > prokaryotic > non-organellar > 50S subunit;protein > synthesis
Parent bin: protein > synthesis > ribosomal protein > eukaryotic > 60S subunit > L13;protein > synthesis > ribosomal protein > prokaryotic > non-organellar > 50S subunit;protein
Child terms with annotated genes: protein > synthesis > ribosomal protein > eukaryotic > 60S subunit > L13;protein > synthesis > ribosomal protein > prokaryotic > non-organellar > 50S subunit;protein > synthesis > ribosomal protein (1)
